# Leishmaniasis - Colobus angolensis palliatus (Angola colobus)
KEGG pathway cang05140
Organism: Colobus angolensis palliatus (Angola colobus) (Eukaryotes > Animals > Mammals > Primates)
Genes are placed on KEGG's reference pathway by orthology. The organism may not use every step.
Class: Human Diseases > Infectious disease: parasitic

Leishmania is an intracellular protozoan parasite of macrophages that causes visceral, mucosal, and cutaneous diseases. The parasite is transmitted to humans by sandflies, where they survive and proliferate intracellularly by deactivating the macrophage. Successful infection of Leishmania is achieved by alteration of signaling events in the host cell, leading to enhanced production of the autoinhibitory molecules like TGF-beta and decreased induction of cytokines such as IL12 for protective immunity. Nitric oxide production is also inhibited. In addition, defective expression of major histocompatibility complex (MHC) genes silences subsequent T cell activation mediated by macrophages, resulting in abnormal immune responses.

Interactions and regulation (reference wiring, genes placed by orthology)
  TLR4/105524473 [TLR2] activates MYD88.
  TLR4/105524473 [TLR2] indirectly activates NOS2.
  MYD88 activates IRAK1/IRAK4.
  IRAK1/IRAK4 activates TRAF6.
  TRAF6 activates the complex of TAB1/TAB2 + MAP3K7.
  The complex of TAB1/TAB2 + MAP3K7 indirectly phosphorylates NFKBIB/NFKBIA.
  NFKBIB/NFKBIA dissociates from NFKB1/RELA.
  NFKB1/RELA induces expression of IL1A, IL1B, IL12A/IL12B and TNF.
  NOS2 activates Nitric oxide.
  IL4 indirectly inhibits NOS2.
  IL10 indirectly inhibits NOS2.
  C3 binds CR1.
  CR1 indirectly activates PTGS2.
  PTGS2 activates Prostaglandin E2.
  C3 binds ITGAM/ITGB2.
  ITGAM/ITGB2 indirectly activates PTGS2.
  TGFB1/TGFB2/TGFB3 indirectly inhibits NOS2.
  105509184 [IGH] group (105509184 [IGH], 105525086 [IGH], 105525098 [IGH], 105525110 [IGH], 105525116 [IGH]) binds FCGR1A/FCGR2A/105519602 [FCGR3].
  FCGR1A/FCGR2A/105519602 [FCGR3] indirectly activates MAPK11 group (MAPK11, MAPK12, MAPK14, MAPK13) and PTGS2.
  MAPK11 group induces expression of NOS2 and IL12A/IL12B.
  EEF1A2 group (EEF1A2, EEF1A1, 105510477 [EEF1A], 105515422 [EEF1A], 105527452 [EEF1A]) activates PTPN6.
  PTPN6 inhibits MAPK3/MAPK1 and JAK1/JAK2 by dephosphorylation.
  MAPK3/MAPK1 activates ELK1 and JUN by phosphorylation.
  ELK1 induces expression of FOS.
  JAK1/JAK2 activates STAT1 by phosphorylation.
  STAT1 induces expression of NOS2, IL12A/IL12B and 105501359 [MHC2] group (105501359 [MHC2], 105501360 [MHC2], 105501361 [MHC2], 105502761 [MHC2], 105513785 [MHC2], 105513786 [MHC2], 105513788 [MHC2], 105513789 [MHC2], 105513790 [MHC2], 105513791 [MHC2], 105513797 [MHC2], 105513798 [MHC2], 105513800 [MHC2], 105513801 [MHC2], 105513802 [MHC2], 105514240 [MHC2], 105514272 [MHC2], 105514273 [MHC2]).
  N-Acylsphingosine inhibits PRKCB.
  N-Acylsphingosine indirectly inhibits MAPK3/MAPK1.
  PRKCB activates the complex of NCF2 + NCF4 + NCF1.
  PRKCB activates MAPK3/MAPK1 by phosphorylation.
  The complex of NCF2 + NCF4 + NCF1 dissociates from the complex of CYBB + 105501882 [CYBA].
  IFNG binds the complex of IFNGR1 + IFNGR2.
  The complex of IFNGR1 + IFNGR2 binds JAK1/JAK2.
  The complex of IFNGR1 + IFNGR2 indirectly induces expression of MARCKSL1/105522824 [MARCKSL1].

Genes
  NFKB1 (105512675): nuclear factor NF-kappa-B p105 subunit [K02580]
  NFKBIB (105519218): NF-kappa-B inhibitor beta [K02581]
  TNF (105513728): tumor necrosis factor [K03156]
  TRAF6 (105510802): TNF receptor-associated factor 6 [K03175; EC 2.3.2.27]
  EEF1A2 (105506408): elongation factor 1-alpha 2 [K03231]
  105510477: elongation factor 1-alpha 1 isoform X1 [K03231]
  EEF1A1 (105512496): elongation factor 1-alpha 1 [K03231]
  105515422: putative elongation factor 1-alpha-like 3 [K03231]
  105527452: elongation factor 1-alpha 1-like isoform X1 [K03231]
  C3 (105512957): complement C3 [K03990]
  CR1 (105508881): complement receptor type 1 [K04011]
  MAPK3 (105505634): mitogen-activated protein kinase 3 isoform X1 [K04371; EC 2.7.11.24]
  MAPK1 (105515489): mitogen-activated protein kinase 1 [K04371; EC 2.7.11.24]
  ELK1 (105509476): ETS domain-containing protein Elk-1 isoform X1 [K04375]
  FOS (105517139): proto-oncogene c-Fos isoform X1 [K04379]
  IL1A (105519633): interleukin-1 alpha [K04383]
  TAB1 (105527764): TGF-beta-activated kinase 1 and MAP3K7-binding protein 1 isoform X1 [K04403]
  TAB2 (105515555): TGF-beta-activated kinase 1 and MAP3K7-binding protein 2 [K04404]
  MAP3K7 (105511739): mitogen-activated protein kinase kinase kinase 7 isoform X1 [K04427; EC 2.7.11.25]
  MAPK11 (105511987): mitogen-activated protein kinase 11 [K04441; EC 2.7.11.24]
  MAPK12 (105512012): mitogen-activated protein kinase 12 [K04441; EC 2.7.11.24]
  MAPK14 (105514175): mitogen-activated protein kinase 14 isoform X1 [K04441; EC 2.7.11.24]
  MAPK13 (105514260): mitogen-activated protein kinase 13 [K04441; EC 2.7.11.24]
  JAK2 (105508462): tyrosine-protein kinase JAK2 isoform X1 [K04447; EC 2.7.10.2]
  JUN (105511418): transcription factor AP-1 [K04448]
  IL1B (105519632): interleukin-1 beta isoform X1 [K04519]
  IFNG (105502648): interferon gamma [K04687]
  MYD88 (105519819): myeloid differentiation primary response protein MyD88 isoform X1 [K04729]
  IRAK1 (105521650): interleukin-1 receptor-associated kinase 1 [K04730; EC 2.7.11.1]
  IRAK4 (105507588): interleukin-1 receptor-associated kinase 4 [K04733; EC 2.7.11.1]
  NFKBIA (105500419): NF-kappa-B inhibitor alpha [K04734]
  RELA (105512156): transcription factor p65 [K04735]
  IFNGR1 (105526167): interferon gamma receptor 1 [K05132]
  IFNGR2 (105524763): interferon gamma receptor 2 [K05133]
  IL12A (105523976): interleukin-12 subunit alpha isoform X1 [K05406]
  IL12B (105515783): interleukin-12 subunit beta [K05425]
  IL4 (105518194): interleukin-4 isoform X1 [K05430]
  IL10 (105508594): interleukin-10 [K05443]
  PTPN6 (105519073): tyrosine-protein phosphatase non-receptor type 6 isoform X1 [K05697; EC 3.1.3.48]
  ITGB1 (105521847): integrin beta-1 [K05719]
  ITGAM (105505711): integrin alpha-M isoform X1 [K06461]
  105519602: low affinity immunoglobulin gamma Fc region receptor III isoform X1 [K06463]
  ITGB2 (105520434): integrin beta-2 isoform X1 [K06464]
  FCGR2A (105519604): low affinity immunoglobulin gamma Fc region receptor II-a isoform X1 [K06472]
  ITGA4 (105524239): integrin alpha-4 [K06483]
  FCGR1A (105526277): high affinity immunoglobulin gamma Fc receptor I isoform X1 [K06498]
  105501359: HLA class II histocompatibility antigen, DQ beta 1 chain isoform X1 [K06752]
  105501360: HLA class II histocompatibility antigen, DQ alpha 2 chain isoform X1 [K06752]
  105501361: HLA class II histocompatibility antigen, DRB1-4 beta chain-like [K06752]
  105502761: HLA class II histocompatibility antigen, DRB1-4 beta chain isoform X1 [K06752]
  105513785: mamu class II histocompatibility antigen, DR alpha chain isoform X1 [K06752]
  105513786: HLA class II histocompatibility antigen, DRB1-10 beta chain isoform X1 [K06752]
  105513788: HLA class II histocompatibility antigen, DRB1-9 beta chain isoform X1 [K06752]
  105513789: HLA class II histocompatibility antigen, DQ alpha 2 chain isoform X1 [K06752]
  105513790: HLA class II histocompatibility antigen, DQ beta 1 chain-like isoform X1 [K06752]
  105513791: HLA class II histocompatibility antigen, DO beta chain [K06752]
  105513797: HLA class II histocompatibility antigen, DM alpha chain isoform X1 [K06752]
  105513798: HLA class II histocompatibility antigen, DM beta chain isoform X1 [K06752]
  105513800: HLA class II histocompatibility antigen, DO alpha chain isoform X1 [K06752]
  105513801: HLA class II histocompatibility antigen, DP beta 1 chain isoform X1 [K06752]
  105513802: HLA class II histocompatibility antigen, DP alpha 1 chain [K06752]
  105514240: HLA class II histocompatibility antigen, DP beta 1 chain-like [K06752]
  105514272: HLA class II histocompatibility antigen, DP beta 1 chain-like [K06752]
  105514273: HLA class II histocompatibility antigen, DP beta 1 chain-like [K06752]
  105509184: putative V-set and immunoglobulin domain-containing-like protein IGHV4OR15-8 [K06856]
  105525086: putative V-set and immunoglobulin domain-containing-like protein IGHV4OR15-8 isoform X1 [K06856]
  105525098: putative V-set and immunoglobulin domain-containing-like protein IGHV4OR15-8 [K06856]
  105525110: uncharacterized protein LOC105525110 [K06856]
  105525116: uncharacterized protein LOC105525116 [K06856]
  105501882: cytochrome b-245 light chain isoform X1 [K08009]
  NCF2 (105506172): neutrophil cytosol factor 2 [K08010]
  NCF1 (105525055): neutrophil cytosol factor 1 [K08011]
  NCF4 (105527817): neutrophil cytosol factor 4 [K08012]
  105524473: toll-like receptor 2 [K10159]
  TLR4 (105517525): toll-like receptor 4 isoform X1 [K10160]
  JAK1 (105510845): tyrosine-protein kinase JAK1 [K11217; EC 2.7.10.2]
  STAT1 (105507777): signal transducer and activator of transcription 1-alpha/beta isoform X1 [K11220]
  PTGS2 (105506149): prostaglandin G/H synthase 2 [K11987; EC 1.14.99.1]
  NOS2 (105520008): nitric oxide synthase, inducible [K13241; EC 1.14.13.39]
  TGFB1 (105507882): transforming growth factor beta-1 [K13375]
  TGFB2 (105502787): transforming growth factor beta-2 isoform X1 [K13376]
  TGFB3 (105517128): transforming growth factor beta-3 [K13377]
  MARCKSL1 (105505230): MARCKS-related protein [K13536]
  105522824: MARCKS-related protein [K13536]
  PRKCB (105523456): protein kinase C beta type [K19662; EC 2.7.11.13]
  CYBB (105511774): cytochrome b-245 heavy chain isoform X1 [K21421; EC 1.-.-.-]
